Secondary metabolism > terpenoids > mevalonate pathway > acetyl-CoA C-acyltransferase
Beta vulgaris, MapMan bin assignment (PLAZA 5.0)

Identifier: 9.1.1.1
Parent bin: Secondary metabolism > terpenoids > mevalonate pathway

Genes assigned to this bin (2):
- EL10Ac4g07552
- EL10Ac9g22667
